One subsystem of EMBL GEMs Pseudopedobacter saltans DSM 12145, a genome-scale metabolic model of Pseudopedobacter saltans DSM 12145: 17 reactions and 10 genes.
The model file names no subsystems; reactions are grouped by the subsystem or pathway that their identifiers have in BiGG, VMH, KEGG or MetaCyc, so a group may be only a fragment of its pathway.

reaction | equation | compartment | EC | gene rule | PMID
Aerobactin secretion (to extracellular) | Aerobactin minus Fe3 [periplasm] + H+ [periplasm] → H+ [cytosol] + Aerobactin minus Fe3 [extracellular space] | several | - | - | -
Aerobactin transport via ton system (extracellular) | Aerobactin [extracellular space] + H+ [periplasm] → H+ [cytosol] + Aerobactin [periplasm] | several | - | - | -
Arsenate transporter (extracellular to periplasm) | Arsenate [extracellular space] ⇌ Arsenate [periplasm] | several | - | WP_013633819.1 | -
Benzoate transport via diffusion (extracellular to periplasm) | Benzoate [extracellular space] ⇌ Benzoate [periplasm] | several | - | WP_013633819.1 | -
CHOLS LPAREN ex RPAREN | Choline sulfate [extracellular space] ⇌ Choline sulfate [periplasm] | several | - | WP_013634684.1 | -
Fe-enterobactin transport via ton system (extracellular) | Fe-enterobactin [extracellular space] + H+ [periplasm] → H+ [cytosol] + Fe-enterobactin [periplasm] | several | - | WP_013632398.1 and WP_013632962.1 and WP_013633991.1 | -
Guanine transport via diffusion (extracellular to periplasm) | Guanine [extracellular space] ⇌ Guanine [periplasm] | several | - | WP_013633819.1 | -
Hexadecanoate transport via facilitated irreversible diffusion (extracellular to periplasm) | Hexadecanoate (n-C16:0) [extracellular space] → Hexadecanoate (n-C16:0) [periplasm] | several | - | WP_013633379.1 | -
4-hydroxyphenylacetate transport via diffusion (extracellular to periplasm) | 4-Hydroxyphenylacetate [extracellular space] ⇌ 4-Hydroxyphenylacetate [periplasm] | several | - | WP_013634338.1 | -
KDO(2)-lipid IV A transport via vector (periplasm to extracellular) | KDO(2)-lipid IV(A) [periplasm] → KDO(2)-lipid IV(A) [extracellular space] | several | - | - | -
Protoheme transport irreversible out via diffusion (periplasm to extracellular) | Protoheme [periplasm] → Protoheme [extracellular space] | several | - | - | -
Toluene  outer membrane porin transport | Toluene [extracellular space] ⇌ Toluene [periplasm] | several | - | WP_013633819.1 | -
Tetradecenoate transport via facilitated irreversible diffusion (extracellular to periplasm) | Tetradecenoate (n-C14:1) [extracellular space] → Tetradecenoate (n-C14:1) [periplasm] | several | - | WP_013633379.1 | -
Novobiocin transport via diffusion (extracellular to periplasm) | Novobiocin [extracellular space] ⇌ Novobiocin [periplasm] | several | - | none (spontaneous) | -
Novobiocin transport via TolC system | H+ [periplasm] + Novobiocin [periplasm] → H+ [cytosol] + Novobiocin [extracellular space] | several | - | WP_013633471.1 and WP_013634176.1 and WP_013634177.1 | -
Rifampin transport via diffusion (extracellular to periplasm) | Rifampin [extracellular space] ⇌ Rifampin [periplasm] | several | - | none (spontaneous) | -
Rifampin transport via TolC system | H+ [periplasm] + Rifampin [periplasm] → H+ [cytosol] + Rifampin [extracellular space] | several | - | WP_013633471.1 and WP_013634176.1 and WP_013634177.1 | -

Subsystem: Transport, Outer Membrane